Organism: Malus domestica
Source: MapMan bin assignment (PLAZA 5.0)

Genes assigned to this bin (1):
- MD11G1243800

MapMan bin: Vesicle trafficking > endocytic trafficking > ESCRT-mediated sorting > ESCRT-II complex > component VPS25
Identifier: 22.4.1.2.2
Parent bin: Vesicle trafficking > endocytic trafficking > ESCRT-mediated sorting > ESCRT-II complex
